AGORA2 Mycobacterium avium 104: Reactions with no subsystem
Organism: Mycobacterium avium 104
15 reactions and 6 genes.

1. 3beta-Hydroxyandrost-5-en-17-one:NAD+ 3-oxidoreductase (3BHYDANOR)
   3beta-hydroxyandrost-5-en-17-one + NAD+ <=> androst-4-ene-3,17-dione + H+ + NADH  (cytoplasm)
   Genes: MAV_RS05880

2. 3-phosphonopyruvate hydrolase (3PPYRH)
   3-Phosphonopyruvate + H2O <=> phosphate + Pyruvate  (cytoplasm)
   Genes: WP_023900526.1

3. 16alpha-Hydroxyandrost-4-ene-3,17-dione delta5-delat4-isomerase (AHADDI)
   4-Androsten-16alpha-ol-3,17-dione + H+ + NADH <=> 16alpha-hydroxydehydroepiandrosterone + NAD+  (cytoplasm)
   Genes: MAV_RS05880

4. 3beta-Hydroxy-delta5-steroid:NAD+ 3-oxidoreductase (BHDSOR)
   3beta-Hydroxy-delta5-steroid + NAD+ <=> 3-Oxo-delta5-steroid + H+ + NADH  (cytoplasm)
   Genes: MAV_RS05880

5. 3Beta-Hydroxy-Delta5-Steroid Dehydrogenase (HMR_1941), EC 1.1.1.145, 5.3.3.1
   21-Hydroxypregnenolone + NAD+ => 11-deoxycorticosterone + H+ + NADH  (cytoplasm)
   Genes: MAV_RS05880

6. 3Beta-Hydroxy-Delta5-Steroid Dehydrogenase (HMR_1949), EC 1.1.1.145, 5.3.3.1
   17Alpha,21-Dihydroxypregnenolone + NAD+ => 11-deoxycortisol + H+ + NADH  (cytoplasm)
   Genes: MAV_RS05880

7. 3Beta-Hydroxy-Delta5-Steroid Dehydrogenase (HMR_1951), EC 1.1.1.145, 5.3.3.1
   11Beta,17Alpha,21-Trihydroxypregnenolone + NAD+ => cortisol + H+ + NADH  (cytoplasm)
   Genes: MAV_RS05880

8. (1S,4R)-1-hydroxy-2-oxolimonene, NADPH:oxygen oxidoreductase (HOLOR)
   (1S,4R)-1-Hydroxy-2-oxolimonene + NADPH + O2 => (3R)-3-Isopropenyl-6-oxoheptanoate + H2O + NADP+  (cytoplasm)
   Genes: MAV_RS02590

9. 3 Beta-Hydroxysteroid Dehydrogenase/Delta 5->4-Isomerase Type I (HSD3B11), EC 5.3.3.1
   NAD+ + pregnenolone => H+ + NADH + progesterone  (cytoplasm)
   Genes: MAV_RS05880

10. 3 Beta-Hydroxysteroid Dehydrogenase/Delta 5->4-Isomerase Type I (HSD3B13), EC 5.3.3.1
   17alpha-hydroxypregnenolone + NAD+ => 17alpha-hydroxyprogesterone + H+ + NADH  (cytoplasm)
   Genes: MAV_RS05880

11. L-serine dehydrogenase (LSERDHr), EC 1.1.1.276
   NADP+ + L-serine <=> 2-Aminomalonate semialdehyde + H+ + NADPH  (cytoplasm)
   Genes: MAV_RS22410

12. (-)-menthone,NADPH:oxygen oxidoreductase (MOOR)
   H+ + NADPH + O2 + p-Menthan-3-one => H2O + Mentholactone + NADP+  (cytoplasm)
   Genes: MAV_RS02590

13. (-)-trans-Carveol:NADP+ oxidoreductase (TCRVLOR)
   (-)-trans-carveol + NADP+ <=> Carvone + H+ + NADPH  (cytoplasm)
   Genes: MAV_RS14385 or WP_009953863.1

14. Testosterone delta5-delat4-isomerase (TDI)
   H+ + NADH + testosterone <=> Androst-5-ene-3beta,17beta-diol + NAD+  (cytoplasm)
   Genes: MAV_RS05880

15. bio1
   0.0079397 10-Formyltetrahydrofolate + 0.0079397 2-Demethylmenaquinone 8 + 0.0079397 5-Methyltetrahydrofolate + 0.0079397 acyl carrier protein + 0.0018061 Peptidoglycan polymer (n subunits) + 0.0079397 Adenosylcobalamin + 0.0018061 Anteisoheptadecanoyllipoteichoic acid (n=24), linked, unsubstituted + 0.0018061 Anteisoheptadecanoyllipoteichoic acid (n=24), linked, N-acetyl-D-glucosamine + 0.0018061 Anteisoheptadecanoyllipoteichoic acid (n=24), linked, D-alanine substituted + 0.0018061 Anteisoheptadecanoyllipoteichoic acid (n=24), linked, glucose substituted + 0.26756 L-alanine + 0.0079397 S-Adenosyl-L-methionine + 0.1934 L-arginine + 0.14833 L-asparagine + 0.14833 L-aspartate + 41.2914 ATP + 0.0079397 calcium(2+) + 0.0079397 Chloride + 0.0085871 cardiolipin (tetraoctadecanoyl, n-C18:0) + 0.0085871 cardiolipin (14-methyl-hexadecanoyl, anteiso-C17) + 0.0085871 cardiolipin (15-methyl-hexadecanoyl, iso-C17) + 0.0079397 CoA + 0.0079397 Co2+ + 0.026124 CTP + 0.0079397 Cu2+ + 0.056954 L-cysteine + 0.0083291 dATP + 0.018539 dCTP + 0.018539 dGTP + DNA replication + 0.0083291 dTTP + 0.0079397 FAD + 0.0079397 Fe2+ + 0.0079397 Fe3+ + 0.261 L-glutamine + 0.261 L-glutamate + 0.40933 Glycine + 0.0018061 glycerol teichoic acid (n=45), linked, unsubstituted + 0.0018061 glycerol teichoic acid (n=45), linked, D-ala substituted + 0.0018061 glycerol teichoic acid (n=45), linked, glucose substituted + 0.0079397 Reduced glutathione + 0.042403 GTP + 41.257 H+ + 0.081948 L-histidine + 0.0018061 Isoheptadecanoyllipoteichoic acid (n=24), linked, unsubstituted + 0.0018061 Isoheptadecanoyllipoteichoic acid (n=24), linked, N-acetyl-D-glucosamine + 0.0018061 Isoheptadecanoyllipoteichoic acid (n=24), linked, D-alanine substituted + 0.0018061 Isoheptadecanoyllipoteichoic acid (n=24), linked, glucose substituted + 0.27043 L-isoleucine + 0.0079397 potassium + 0.34746 L-leucine + 0.3237 L-lysine + 0.1135 L-methionine + 0.0079397 magnesium + 0.0079397 Mn2+ + 0.0079397 Menaquinone 8 + 0.0079397 NAD+ + 0.0079397 NADP+ + 0.0085871 phosphatidylethanolamine (dioctadecanoyl, n-C18:0) + 0.0085871 Phosphatidylethanolamine (14-methyl-hexadecanoyl, anteiso-C17) + 0.0085871 Phosphatidylethanolamine (15-methyl-hexadecanoyl, iso-C17) + 0.0085871 Phosphatidylglycerol (dioctadecanoyl, n-C18:0) + 0.0085871 Phosphatidylglycerol (14-methyl-hexadecanoyl, anteiso-C17) + 0.0085871 Phosphatidylglycerol (15-methyl-hexadecanoyl, iso-C17) + 0.17619 L-phenylalanine + 0.0079397 Protoheme + 0.16103 L-proline + Protein biosynthesis + 0.0079397 Putrescine + 0.0079397 Pyridoxal 5-phosphate + 0.0079397 Ubiquinone-8 + 0.0079397 Riboflavin + RNA transcription + 0.21675 L-serine + 0.0079397 Siroheme + 0.0079397 sulfate + 0.0079397 Spermidine + 0.0018061 Stearoyllipoteichoic acid (n=24), linked, unsubstituted + 0.0018061 Stearoyllipoteichoic acid (n=24), linked, N-acetyl-D-glucosamine + 0.0018061 Stearoyllipoteichoic acid (n=24), linked, D-alanine substituted + 0.0018061 Stearoyllipoteichoic acid (n=24), linked, glucose substituted + 0.0018061 minor teichoic acid (acetylgalactosamine glucose phosphate, n=30) + 0.0079397 5,6,7,8-Tetrahydrofolate + 0.0079397 Thiamine diphosphate + 0.18684 L-threonine + 0.054496 L-tryptophan + 0.11104 L-tyrosine + 0.0018061 Undecaprenyl diphosphate + 0.001806 UDP-D-glucuronate + 0.028225 UTP + 0.30772 L-valine + 0.0079397 Zinc => 0.0072242 Peptidoglycan polymer (n-1 subunits) + 41.257 ADP + 0.0079397 apoprotein + Produced biomass + 0.0079397 Cobinamide + 0.0079397 5,6-Dimethylbenzimidazole + 45.354 H2O + 41.2491 phosphate + 0.18488 Diphosphate  (cytoplasm)

Genes: MAV_RS05880, WP_023900526.1, MAV_RS02590, MAV_RS22410, MAV_RS14385, WP_009953863.1